Phenylalanine metabolism - Desulfomonile tiedjei
KEGG pathway dti00360
Organism: Desulfomonile tiedjei (Prokaryotes > Bacteria > Thermodesulfobacteriota > Desulfomonile)
Derived from the reference map by orthology, which does not show that the pathway is active here.
Class: Metabolism > Amino acid metabolism

[Reactions]
  2-Hydroxy-2,4-pentadienoate => 4-Hydroxy-2-oxopentanoate. 2-Hydroxy-2,4-pentadienoate + H2O <=> 4-Hydroxy-2-oxopentanoate (R02601, EC 4.2.1.80). Catalysed by 2-keto-4-pentenoate hydratase: Desti_4094.
  Phenylacetic acid => Phenylacetyl-CoA. ATP + Phenylacetic acid + CoA <=> AMP + Diphosphate + Phenylacetyl-CoA (R02539, EC 6.2.1.30). Catalysed by phenylacetate-CoA ligase: Desti_0569, Desti_1836, Desti_4547.
  2-(1,2-Epoxy-1,2-dihydrophenyl)acetyl-CoA <=> 2-Oxepin-2(3H)-ylideneacetyl-CoA (R09837, EC 5.3.3.18). Catalysed by 2-(1,2-epoxy-1,2-dihydrophenyl)acetyl-CoA isomerase: Desti_1188.
  3-Oxo-5,6-dehydrosuberyl-CoA => 5-Carboxy-2-pentenoyl-CoA. 3-Oxo-5,6-dehydrosuberyl-CoA + CoA <=> 5-Carboxy-2-pentenoyl-CoA + Acetyl-CoA (R09839, EC 2.3.1.223). Catalysed by 2-(1,2-epoxy-1,2-dihydrophenyl)acetyl-CoA isomerase: Desti_1188.
  (3S)-3-Hydroxyadipyl-CoA => 3-Oxoadipyl-CoA. (3S)-3-Hydroxyadipyl-CoA + NAD+ <=> 3-Oxoadipyl-CoA + NADH + H+ (R06941, EC 1.1.1.157). Catalysed by 3-hydroxybutyryl-CoA dehydrogenase: Desti_2158, Desti_2453, Desti_4689, Desti_5430.
  Phenylacetyl-CoA => Phenylacetic acid. Phenylacetyl-CoA + H2O <=> Phenylacetic acid + CoA (R09840, EC 3.1.2.-). Catalysed by acyl-CoA thioesterase: Desti_2769, Desti_4878.
  Phenylpyruvate <=> L-Phenylalanine. L-Phenylalanine + 2-Oxoglutarate <=> Phenylpyruvate + L-Glutamate (R00694, EC 2.6.1.1, 2.6.1.9). Catalysed by aspartate aminotransferase: Desti_3628; histidinol-phosphate aminotransferase: Desti_3578, Desti_3894; aspartate aminotransferase: Desti_3051.
  L-Phenylalanine => 2-Phenylacetamide. L-Phenylalanine + Oxygen <=> 2-Phenylacetamide + CO2 (R00698, EC 1.11.1.21). Catalysed by catalase-peroxidase: Desti_2487.
  Phenylethyl alcohol <=> Phenylacetaldehyde. Phenylethyl alcohol + NAD+ <=> Phenylacetaldehyde + NADH + H+ (R02611, EC 1.1.1.90). Catalysed by aryl-alcohol dehydrogenase: Desti_0440.
